Target: TERF2IP
Organism: Homo sapiens
Evidence: text mining, prediction, high-throughput screens or automatic expansion of pathway diagrams; not curated as such by hand
Identifier: Q9NYB0
Protein name: Telomeric repeat-binding factor 2-interacting protein 1

Text-mined or predicted regulation:
1. GSK3B (Glycogen synthase kinase-3 beta) acts on TERF2IP [NetworKIN; PMID 17570479]
2. MAPK14 (Mitogen-activated protein kinase 14) acts on TERF2IP [NetworKIN; PMID 17570479]
3. Transcription factors without a cited paper, each regulates transcription of TERF2IP: CEBPA, E2F1, E2F4, EGR1, FOXA1, GATA3, HNF4A, MITF, STAT1, TFAP2C [PAZAR, DoRothEA confidence D]
4. Phosphorylation at Tyr32 by DYRK3 [PhosphoNetworks]
5. Phosphorylation at Ser154 by GSK3B [KEA; PMID 17570479]; MAPK14 [KEA; PMID 17570479]
6. Phosphorylation at Ser205 by TERF2 [REACH; PMID 31476350]
7. Phosphorylation at Thr230 by DYRK3 [PhosphoNetworks]